Organism: Setaria viridis
Source: MapMan bin assignment (PLAZA 5.0)

Genes assigned to this bin (3):
- LOC117853850 (uncharacterized LOC117853850)
- LOC117862842 (uncharacterized LOC117862842)
- Sevir.7G213200

MapMan bin: Protein biosynthesis > translation initiation > Pre-Initiation Complex (PIC) module > eIF3 mRNA-to-PIC binding complex > component eIF3g
Identifier: 17.4.1.3.7
Parent bin: Protein biosynthesis > translation initiation > Pre-Initiation Complex (PIC) module > eIF3 mRNA-to-PIC binding complex
